Organism: Streptomyces clavuligerus. Proteins placed by automatic annotation (unreviewed entries).

Other members. Genes: hopD (SCLAV_5234, E2PZ45)

Pathway: phytoene biosynthesis (carotenoid biosynthesis) in Streptomyces clavuligerus.
